Organism: Ceratophyllum demersum
Source: MapMan bin assignment (PLAZA 5.0)

Genes assigned to this bin (5):
CDE02G2622, CDE04G0776, CDE07G0589, CDE09G0545, CDE09G0797

MapMan bin: RNA processing > RNA surveillance > mRNA deadenylation-dependent decay > mRNA deadenylation > CCR4-NOT complex > component NOT4
Identifier: 16.4.2.1.2.6
Parent bin: RNA processing > RNA surveillance > mRNA deadenylation-dependent decay > mRNA deadenylation > CCR4-NOT complex
